A KEGG organism pathway
Organism: Thermococcus gammatolerans (Prokaryotes > Archaea > Methanobacteriota > Thermococcus)
Genes are placed on KEGG's reference pathway by orthology. The organism may not use every step.

## Reactions
- L-Selenocysteine => L-Alanine + Hydrogen selenide. L-Selenocysteine + Reduced acceptor <=> Hydrogen selenide + L-Alanine + Acceptor (R03599, EC 4.4.1.16). Catalysed by cysteine desulfurase / selenocysteine lyase: TGAM_1311.
- L-Selenomethionine => Selenomethionyl-tRNA(Met). ATP + L-Selenomethionine + tRNA(Met) <=> AMP + Diphosphate + Selenomethionyl-tRNA(Met) (R04773, EC 6.1.1.10). Catalysed by methionyl-tRNA synthetase: metG (TGAM_1511).
- Selenite => Hydrogen selenide. Hydrogen selenide + 3 NADP+ + 3 H2O <=> Selenite + 3 NADPH + 5 H+ (R03596, EC 1.8.1.9). Catalysed by thioredoxin reductase (NADPH): trxB (TGAM_0180).
- Methylselenic acid => Methaneselenol. 2 NADPH + 2 H+ + Methylselenic acid <=> 2 NADP+ + 2 H2O + Methaneselenol (R09372, EC 1.8.1.9). Catalysed by thioredoxin reductase (NADPH): trxB.

The pathway described above: Selenocompound metabolism - Thermococcus gammatolerans
KEGG pathway tga00450
Class: Metabolism > Metabolism of other amino acids
